Organism: Cardamine hirsuta
Source: MapMan bin assignment (PLAZA 5.0)

Genes assigned to this bin (3):
- CARHR002150
- CARHR079960
- CARHR186280

MapMan bin: Protein biosynthesis > ribosome biogenesis > large ribosomal subunit (LSU) > LSU proteome > component RPL22
Identifier: 17.1.2.1.22
Parent bin: Protein biosynthesis > ribosome biogenesis > large ribosomal subunit (LSU) > LSU proteome
